A KEGG organism pathway
Organism: Deferribacter desulfuricans (Prokaryotes > Bacteria > Deferribacterota > Deferribacter)
Projected from a reference pathway through KEGG orthologs, so not all of it need apply to this organism.

Reaction sequence 1 (genes listed for only part of it):
1) Formaldehyde => Glycerone. Reaction R01440. No gene is listed for this step.
2) Glycerone => Glycerone phosphate. Reaction R01011. No gene is listed for this step.
3) Glycerone phosphate <=> D-Fructose 1,6-bisphosphate. D-Fructose 1,6-bisphosphate <=> Glycerone phosphate + D-Glyceraldehyde 3-phosphate (R01068, EC 4.1.2.13). Catalysed by fructose-bisphosphate aldolase, class II: fbaA (DEFDS_0062).
4) D-Fructose 1,6-bisphosphate => D-Fructose 6-phosphate. D-Fructose 1,6-bisphosphate + H2O <=> D-Fructose 6-phosphate + Orthophosphate (R00762, EC 3.1.3.11). Catalysed by fructose-1,6-bisphosphatase I: DEFDS_1408.

Further reactions:
* Glycine => L-Serine. 5,10-Methylenetetrahydrofolate + Glycine + H2O <=> Tetrahydrofolate + L-Serine (R00945, EC 2.1.2.1). Catalysed by glycine hydroxymethyltransferase: glyA (DEFDS_0485).
* D-Glycerate => 2-Phospho-D-glycerate. D-Glycerate + ATP <=> 2-Phospho-D-glycerate + ADP (R08572, EC 2.7.1.165). Catalysed by glycerate 2-kinase: DEFDS_1959.
* 2-Phospho-D-glycerate <=> Phosphoenolpyruvate. 2-Phospho-D-glycerate <=> Phosphoenolpyruvate + H2O (R00658, EC 4.2.1.11). Catalysed by enolase 1/2/3: eno (DEFDS_0201).
* Oxaloacetate => (S)-Malate. (S)-Malate + NAD+ <=> Oxaloacetate + NADH + H+ (R00342, EC 1.1.1.37). Catalysed by malate dehydrogenase: mdh (DEFDS_0919).
* Acetate <=> Acetyl phosphate. ATP + Acetate <=> ADP + Acetyl phosphate (R00315, EC 2.7.2.1). Catalysed by acetate kinase: DEFDS_1816.
* Acetyl phosphate <=> Acetyl-CoA. Acetyl-CoA + Orthophosphate <=> CoA + Acetyl phosphate (R00230, EC 2.3.1.8). Catalysed by phosphate acetyltransferase: pta (DEFDS_1815).
* Acetate <=> Acetyl-CoA. ATP + Acetate + CoA <=> AMP + Diphosphate + Acetyl-CoA (R00235, EC 6.2.1.1). Catalysed by acetyl-CoA synthetase: DEFDS_2074, acs (DEFDS_0854).
* (2R)-3-Sulfolactate => 3-Sulfopyruvate. (2R)-3-Sulfolactate + NAD+ <=> 3-Sulfopyruvate + NADH + H+ (R07136, EC 1.1.1.37). Catalysed by malate dehydrogenase: mdh.
* D-Fructose 6-phosphate => D-Fructose 1,6-bisphosphate. ATP + D-Fructose 6-phosphate <=> ADP + D-Fructose 1,6-bisphosphate (R00756, EC 2.7.1.11). Catalysed by 6-phosphofructokinase 1: DEFDS_0940.
* 3-Phospho-D-glycerate => 3-Phosphonooxypyruvate. 3-Phospho-D-glycerate + NAD+ <=> 3-Phosphonooxypyruvate + NADH + H+ (R01513, EC 1.1.1.95). Catalysed by D-3-phosphoglycerate dehydrogenase / 2-oxoglutarate reductase: serA (DEFDS_0857).
* CO2 <=> CO. CO + H2O + 2 Oxidized ferredoxin <=> CO2 + 2 Reduced ferredoxin + 2 H+ (R07157, EC 1.2.7.4). Catalysed by anaerobic carbon-monoxide dehydrogenase iron sulfur subunit: DEFDS_0246.
* L-Serine => 5,10-Methylenetetrahydromethanopterin. L-Serine + 5,6,7,8-Tetrahydromethanopterin <=> 5,10-Methylenetetrahydromethanopterin + Glycine + H2O (R09099, EC 2.1.2.1). Catalysed by glycine hydroxymethyltransferase: glyA.
* 2-Phospho-D-glycerate <=> 3-Phospho-D-glycerate (R01518, EC 5.4.2.12). Catalysed by 2,3-bisphosphoglycerate-independent phosphoglycerate mutase: DEFDS_1896; 2,3-bisphosphoglycerate-independent phosphoglycerate mutase: DEFDS_1177.
* CO2 => Formate. Formate + NADP+ <=> CO2 + NADPH + H+ (R00134, EC 1.17.1.10). Catalysed by formate dehydrogenase (NADP+) beta subunit: DEFDS_1613.
* Formate => CO2. Formate + NAD+ <=> H+ + CO2 + NADH (R00519, EC 1.17.1.9). Catalysed by formate dehydrogenase major subunit: DEFDS_1260, DEFDS_1331; formate dehydrogenase iron-sulfur subunit: DEFDS_1330; formate dehydrogenase subunit gamma: DEFDS_1329.

The pathway described above: Methane metabolism - Deferribacter desulfuricans
KEGG pathway ddf00680
Class: Metabolism > Energy metabolism
